Organism: Natronomonas pharaonis DSM 2160, genome GCF_000026045.1 (Euryarchaeota); 9 of 10 orthologous groups of one pathway present.

- PyrB, Asparta (COG0540; Hte carbamoyltransferase, catalytic subunit): NP_RS08695 (WP_011323470.1, 300 aa)
- AllB, Dihydroorotase (COG0044; EC 3.5.2.3): NP_RS04245 (WP_011322577.1, 422 aa)
- PyrD, Dihydroorotate dehydrogenase (COG0167; EC 1.3.5.2): NP_RS01110 (WP_011321941.1, 350 aa)
- PyrE, Orotate phosphoribosyltransferase (COG0461; EC 2.4.2.10): NP_RS03145 (WP_011322355.1, 173 aa)
- PyrF, Orotidine-5'-phosphate decarboxylase (COG0284; EC 4.1.1.23): NP_RS04310 (WP_011322591.1, 269 aa)
- Adk, Adenylate kinase (COG0563; EC 2.7.4.3): NP_RS12105 (WP_011324158.1, 206 aa)
- PyrH, Uridylate kinase (COG0528; EC 2.7.4.22): NP_RS05605 (WP_011322854.1, 227 aa)
- Ndk, Nucleoside diphosphate kinase (COG0105; EC 2.7.4.6): NP_RS09055 (WP_011323542.1, 153 aa)
- PyrG, CTP synthase (UTP-ammonia lyase) (COG0504; EC 6.3.4.2): NP_RS04875 (WP_011322705.1, 548 aa)
Not found in this genome: PyrC (COG0418)

Pathway or system: Pyrimidine biosynthesis.
